A KEGG organism pathway
Organism: Bacillus pseudomycoides 219298 (Prokaryotes > Bacteria > Bacilli > Bacillus)
Derived from the reference map by orthology, which does not show that the pathway is active here.

## Interactions and regulation (reference wiring, genes placed by orthology)
- Key: -> activation, -| inhibition, => induced expression, =| repressed expression, --- binding, -+- dissociation, ..> indirect effect, -/- lost interaction, ... state change.
- yvqK -> Cob(II)alamin (binding/association)

## Genes
- yvqK (DJ92_4126): cob(I)yrinic acid a,c-diamide adenosyltransferase [K00798; EC 2.5.1.17]
- metH (DJ92_1358): methionine synthase [K00548; EC 2.1.1.13]

The pathway described above: Cobalamin transport and metabolism - Bacillus pseudomycoides 219298
KEGG pathway bmyc04980
Class: Organismal Systems > Digestive system
